Acinetobacter variabilis AV_175
===============================

Carbohydrate-active enzymes of this genome, by CAZy family (locus or protein name [GenBank protein]).
Taxonomy ID: 70346
Lineage: cellular organisms; Bacteria; Pseudomonadati; Pseudomonadota; Gammaproteobacteria; Moraxellales; Moraxellaceae; Acinetobacter
Glycoside Hydrolases (GH) in 12 proteins; GlycosylTransferases (GT) in 17 proteins; Carbohydrate Esterases (CE) in 2 proteins; Carbohydrate-Binding Modules (CBM) in 3 proteins

GH3 (1): EGK58_012915 (NagZ) [QXR18950.1]
GH19 (1): EGK58_000955 (fragment) [QXR19550.1]
GH23 (4): EGK58_002740 [QXR20770.1]; EGK58_007020 [QXR20607.1]; EGK58_004625 [QXR20181.1]; EGK58_004640 [QXR20184.1]
GH23+CBM50+CBM50+CBM50+CBM50+CBM50+CBM50+CBM50+CBM50 (1): EGK58_010270 [QXR18482.1]
GH25 (1): EGK58_001210 [QXR19591.1]
GH103 (2): EGK58_005360 (MltB) [QXR20311.1]; EGK58_015320 [QXR19379.1]
GHnc (2): EGK58_005225 (MltG) [QXR20287.1]; EGK58_005355 [QXR20310.1]
GT2 (1): EGK58_011145 [QXR18638.1]
GT4 (5): EGK58_000440 [QXR19470.1]; EGK58_012530 [QXR18884.1]; EGK58_000430 [QXR19468.1]; EGK58_000435 [QXR19469.1]; EGK58_000460 [QXR19474.1]
GT19 (1): EGK58_007110 (LpxB) [QXR20622.1]
GT20 (1): EGK58_011135 [QXR18636.1]
GT25 (1): EGK58_012540 [QXR20852.1]
GT28 (1): EGK58_014870 (MurG) [QXR19298.1]
GT30 (1): EGK58_014755 [QXR20872.1]
GT32 (1): EGK58_009150 (fragment) [QXR18288.1]
GT51 (3): EGK58_001915 (PonA) [QXR19715.1]; EGK58_005560 (MrcB) [QXR20349.1]; EGK58_010790 (MtgA) [QXR18574.1]
GT119 (2): EGK58_006835 (RodA) [QXR20577.1]; EGK58_001610 (FtsW) [QXR19662.1]
CE4 (1): EGK58_007995 (PuuE) [QXR18077.1]
CE11 (1): EGK58_014840 (LpxC) [QXR19292.1]
CBM50 (2): EGK58_011775 (LysM) [QXR18755.1]; EGK58_009675 [QXR18380.1]